D-tagatose 6-phosphate degradation in Paenibacillus beijingensis

Class: Carbohydrate metabolism. Proteins placed by automatic annotation (unreviewed entries).

Sub-pathway: D-glyceraldehyde 3-phosphate and glycerone phosphate from D-tagatose 6-phosphate
Step 1 of 2: tagatose-6-phosphate kinase (EC 2.7.1.144). Genes: VN24_05225 (A0A0D5NGP7), VN24_15050 (A0A0D5NKJ8)
  D-tagatofuranose 6-phosphate + ATP = D-tagatofuranose 1,6-bisphosphate + ADP + H(+) [RHEA:12420]
